# Hormone signaling - Dipodomys merriami (Merriam's kangaroo rat)
KEGG pathway dmer04081
Organism: Dipodomys merriami (Merriam's kangaroo rat) (Eukaryotes > Animals > Mammals > Rodents)
Genes are placed on KEGG's reference pathway by orthology. The organism may not use every step.
Only part of this genome's gene assignments is listed here.
Class: Environmental Information Processing > Signaling molecules and interaction

## Interactions and regulation (reference wiring, genes placed by orthology)
- 138822673 [TRH]/138824569 [TRH] activates Trhr.
- Trhr activates Gna11 group (Gna11, Gnb1, Gnb2, Gnb5, Gng4, Gng10, Gng11, Gng13, Gngt1, Gngt2, 138837019 [GNAQ], 138807567 [GNA11], 138807589 [GNG7], 138831576 [GNG10], 138808824 [GNG12], 138817657 [GNG12], 138825294 [GNG13]).
- Gna11 group activates Plcb2 group (Plcb2, Plcb1, Plcb4, 138806839 [PLCB], 138824260 [PLCB]).
- Nppa activates Npr1/138809120 [NPR1] and Npr3.
- Npr1/138809120 [NPR1] activates 3',5'-Cyclic GMP.
- 3',5'-Cyclic GMP activates Prkg1/Prkg2.
- Npr3 activates Gnai1 group (Gnai1, Gnai2, Gnai3, Gnao1, Gnb1, Gnb2, Gnb5, Gng4, Gng10, Gng11, Gng13, Gngt1, Gngt2, 138807589 [GNG7], 138831576 [GNG10], 138808824 [GNG12], 138817657 [GNG12], 138825294 [GNG13]).
- Gnai1 group inhibits Adcy1 group (Adcy1, Adcy2, Adcy3, Adcy4, Adcy5, Adcy6, Adcy7, Adcy8).
- Adcy1 group activates 3',5'-Cyclic AMP.
- 3',5'-Cyclic AMP activates Prkaca/Prkacb.
- Urodilatin activates Npr3 and Npr1/138809120 [NPR1].
- Ghrh activates Ghrhr.
- Ghrhr activates Gnb1 group (Gnb1, Gnb2, Gnb5, Gng4, Gng10, Gng11, Gng13, Gngt1, Gngt2, 138807589 [GNG7], 138831576 [GNG10], 138808824 [GNG12], 138817657 [GNG12], 138825294 [GNG13]).
- Gnb1 group activates Adcy1 group.
- Sst activates Sstr2 group (Sstr2, Sstr3, Sstr4, Sstr5, 138825296 [SSTR5]).
- Sstr2 group activates Gnai1 group.
- Gnrh1 activates Gnrhr/138817182 [GNRHR].
- Gnrhr/138817182 [GNRHR] activates Gna11 group and Gnb1 group.
- Crh group (Crh, Ucn, Ucn3, Ucn2) activates Crhr1/Crhr2.
- Crhr1/Crhr2 activates Gna11 group, Gnai1 group and Gnb1 group.
- Nppb activates Npr1/138809120 [NPR1] and Npr3.
- Nppc activates Npr3.
- L-Noradrenaline/L-Adrenaline activates Adra1a/Adra1b/Adra1d, Adra2a/Adra2c and Adrb1/Adrb2/Adrb3.
- Adrb1/Adrb2/Adrb3 activates Gnb1 group and Gnai1 group.
- Adra2a/Adra2c activates Gnai1 group.
- Adra1a/Adra1b/Adra1d activates Gna11 group.
- Hcrt activates Hcrtr1/Hcrtr2.
- Hcrtr1/Hcrtr2 activates Gna11 group and Gnb1 group.
- Prlh activates Prlhr.
- Prlhr activates Gna11 group and Gnai1 group.
- Agt activates 138837654 [AGTR1] and Agtr2.
- Agtr2 activates Gnai1 group.
- Gnai1 group activates 138837703 [NOS1].
- 138837654 [AGTR1] activates Gna11 group.
- Hamp inhibits Slc40a1.
- Dopamine activates Drd1/Drd5, Drd2/Drd3 and the complex of Drd1 + Drd2.
- Drd2/Drd3 activates Gnai1 group.
- Drd1/Drd5 activates Gnb1 group.
- Drd1 activates Gna11 group.
- Drd1 binds Drd2.
- Pmch activates Mchr1/Mchr2.
- Mchr1/Mchr2 activates Gna11 group and Gnai1 group.
- Avp activates Avpr1a/Avpr1b and Avpr2.
- Avpr2 activates Gna11 group.
- Avpr1a/Avpr1b activates Gnb1 group.
- Igf1/Igf2 activates Igf1r.
- Igf1r activates Irs1 group (Irs1, Irs2, Irs4, 138804816 [IRS3]).
- Irs1 group activates Pik3ca group (Pik3ca, Pik3cb, Pik3cd, Pik3r3, Pik3r2, Pik3r1, 138827160 [PIK3CA_B_D]).
- Ins activates Insr.
- Insr activates Irs1 group.
- Gcg activates Gcgr.
- Gcgr activates Gnb1 group and Gna11 group.
- Penk/Pdyn/Pnoc activates Oprd1 group (Oprd1, Oprk1, Oprm1, 138837744 [OPRL1]).
- Oprd1 group activates Gna11 group and Gnai1 group.
- Tshb/Cga activates Tshr.
- Tshr activates Gnb1 group and Gna11 group.
- 138830419 [GH] activates Ghr.
- Ghr activates Jak2.
- Jak2 activates 138830991 [STAT5A]/138830992 [STAT5B].
- beta-Endorphin activates Oprd1 group.
- Iapp activates Calcr.
- Calcr activates Gnb1 group.
- Epo activates Epor.
- Epor activates Jak2.
- 138822700 [GHRL]/138824808 [GHRL] activates Ghsr.
- Ghsr activates Gnb1 group and Gna11 group.
- Fshb/Cga activates Fshr.
- Fshr activates Gnb1 group.
- 3',5'-Cyclic AMP activates Rapgef3/Rapgef4.
- Lhb/Cga activates Lhcgr.
- Lhcgr activates Gnb1 group and Gna11 group.
- alpha-Melanotropin/beta-Melanotropin/gamma-Melanotropin activates Mc2r/Mc3r/Mc4r.
- Mc2r/Mc3r/Mc4r activates Gnb1 group, Gnai1 group and Gna11 group.
- Corticotropin activates Mc2r/Mc3r/Mc4r.
- Gast activates Cckbr.
- Cckbr activates Gna11 group and Gna12 group (Gna12, Gna13, Gnb1, Gnb2, Gnb5, Gng4, Gng10, Gng11, Gng13, Gngt1, Gngt2, 138807589 [GNG7], 138831576 [GNG10], 138808824 [GNG12], 138817657 [GNG12], 138825294 [GNG13]).
- Gip activates 138812492 [GIPR].
- 138812492 [GIPR] activates Gnb1 group.
- Cckar/Cckbr activates Gna11 group and Gna12 group.
- Prl activates Prlr.
- Prlr activates Jak2.
- Jak2 activates Stat3/138830991 [STAT5A]/138830992 [STAT5B].
- Triiodothyronine activates Thrb.
- Vip activates Vipr1.
- Vipr1 activates Gnb1 group, Gnai1 group and Gna11 group.
- Glucagon-like peptide 1 activates Glp1r.
- Glp1r activates Gnb1 group and Gna11 group.
- 138825039 [CALC] group (138825039 [CALC], 138825040 [CALC], 138833771 [CALC], 138833772 [CALC]) activates Calcr.
- Calcr activates Gnai1 group and Gna11 group.
- Triiodothyronine activates Itgav/Itgb3.
- Itgav/Itgb3 activates Plcb2 group and Src.
- Thyroxine activates Itgav/Itgb3.
- Calcitonin gene-related peptide 1/Calcitonin gene-related peptide 2 activates Calcr.
- Mln activates Mlnr.
- Amh activates Amhr2.
- Amhr2 activates Smad1/Smad9.
- Amhr2 binds Acvr1/Bmpr1a/Bmpr1b.
- Smad1/Smad9 activates Smad4.
- Estradiol-17beta activates Esr1/Esr2 and Gper1.
- Gper1 activates Gnb1 group.
- Esr1/Esr2 activates Src.
- Src activates Pik3ca group.
- Pth/138833773 [PTH] activates Pth1r.
- Pth1r activates Gna11 group and Gnb1 group.
- Pthlh activates Pth1r.
- Adipoq activates Adipor1/138804538 [ADIPOR]/138820401 [ADIPOR].
- Adipor1/138804538 [ADIPOR]/138820401 [ADIPOR] activates Appl1.
- Appl1 activates Stk11.
- Lep activates 138829472 [LEPR].
- 138829472 [LEPR] activates Jak2.
- Thpo activates 138803267 [TPOR]/138823594 [TPOR].
- 138803267 [TPOR]/138823594 [TPOR] activates Jak2.

## Genes
- Pik3ca (138806468): phosphatidylinositol-4,5-bisphosphate 3-kinase catalytic subunit alpha/beta/delta [K00922; EC 2.7.1.153]
- Pik3cb (138816015): phosphatidylinositol-4,5-bisphosphate 3-kinase catalytic subunit alpha/beta/delta [K00922; EC 2.7.1.153]
- 138827160: phosphatidylinositol-4,5-bisphosphate 3-kinase catalytic subunit alpha/beta/delta [K00922; EC 2.7.1.153]
- Pik3cd (138838149): phosphatidylinositol-4,5-bisphosphate 3-kinase catalytic subunit alpha/beta/delta [K00922; EC 2.7.1.153]
- 138838423: type I iodothyronine deiodinase-like [K01562; EC 1.21.99.4]
- Pik3r3 (138803392): phosphoinositide-3-kinase regulatory subunit alpha/beta/delta [K02649]
- Pik3r2 (138817677): phosphoinositide-3-kinase regulatory subunit alpha/beta/delta [K02649]
- Pik3r1 (138832963): phosphoinositide-3-kinase regulatory subunit alpha/beta/delta [K02649]
- Adra1a (138823391): adrenergic receptor alpha-1A [K04135]
- Adra1b (138807997): adrenergic receptor alpha-1B [K04136]
- Adra1d (138816767): adrenergic receptor alpha-1D [K04137]
- Adra2a (138803875): adrenergic receptor alpha-2A [K04138]
- Adra2c (138826470): adrenergic receptor alpha-2C [K04140]
- Adrb1 (138803891): adrenergic receptor beta-1 [K04141]
- Adrb2 (138837483): adrenergic receptor beta-2 [K04142]
- Adrb3 (138823007): adrenergic receptor beta-3 [K04143]
- Drd1 (138837612): dopamine receptor D1 [K04144]
- Drd2 (138838778): dopamine receptor D2 [K04145]
- Drd3 (138831672): dopamine receptor D3 [K04146]
- 138837654: type-1 angiotensin II receptor isoform X1 [K04166]
- Agtr2 (138839398): angiotensin II receptor type 2 [K04167]
- Cckar (138820862): cholecystokinin A receptor [K04194]
- Cckbr (138836253): cholecystokinin B receptor [K04195]
- Mc2r (138831624): melanocortin 2 receptor [K04200]
- Mc3r (138805350): melanocortin 3 receptor [K04201]
- Mc4r (138831557): melanocortin 4 receptor [K04202]
- Oprd1 (138837970): delta-type opioid receptor [K04213]
- Oprk1 (138805719): kappa-type opioid receptor [K04214]
- Oprm1 (138819130): mu-type opioid receptor [K04215]
- 138837744: nociceptin receptor [K04216]
- Sstr2 (138807505): somatostatin receptor 2 [K04218]
- Sstr3 (138811708): somatostatin receptor 3 [K04219]
- Sstr4 (138817205): somatostatin receptor 4 [K04220]
- 138825296: somatostatin receptor 5 [K04221]
- Sstr5 (138825302): somatostatin receptor 5 [K04221]
- Avpr1a (138803797): arginine vasopressin receptor 1A [K04226]
- Avpr1b (138841017): arginine vasopressin receptor 1B [K04227]
- Avpr2 (138839979): arginine vasopressin receptor 2 [K04228]
- Hcrtr1 (138818073): hypocretin (orexin) receptor 1 [K04238]
- Hcrtr2 (138823729): hypocretin (orexin) receptor 2 [K04239]
- Gper1 (138834733): G-protein coupled estrogen receptor 1 [K04246]
- Fshr (138829040): follicle stimulating hormone receptor [K04247]
- Lhcgr (138829038): lutropin-choriogonadotropic hormone receptor [K04248]
- Tshr (138804949): thyrotropin receptor [K04249]
- 138817182: gonadotropin-releasing hormone receptor [K04280]
- Gnrhr (138821041): gonadotropin-releasing hormone receptor [K04280]
- Trhr (138806313): thyrotropin-releasing hormone receptor [K04282]
- Ghsr (138806533): growth hormone secretagogue receptor [K04284]
- Prlhr (138803919): prolactin releasing hormone receptor [K04314]
- Mchr1 (138811920): melanin-concentrating hormone receptor 1 [K04320]
- Prkaca (138813751): protein kinase A [K04345; EC 2.7.11.11]
- Prkacb (138817048): protein kinase A [K04345; EC 2.7.11.11]
- Gna12 (138834761): guanine nucleotide-binding protein subunit alpha-12 [K04346]
- 138808824: putative guanine nucleotide-binding protein G(I)/G(S)/G(O) subunit gamma-14 [K04347]
- 138817657: putative guanine nucleotide-binding protein G(I)/G(S)/G(O) subunit gamma-14 [K04347]
- Rapgef4 (138825965): Rap guanine nucleotide exchange factor 4 [K04351]
- Jak2 (138836953): Janus kinase 2 [K04447; EC 2.7.10.2]
- Smad4 (138831988): mothers against decapentaplegic homolog 4 [K04501]
- Ins (138818692): (RefSeq) insulin [K04526]
- Insr (138813844): insulin receptor [K04527; EC 2.7.10.1]
- Gnao1 (138806908): guanine nucleotide-binding protein G(o) subunit alpha [K04534]
- Gnb1 (138838063): guanine nucleotide-binding protein G(I)/G(S)/G(T) subunit beta-1 [K04536]
- Gnb2 (138804808): guanine nucleotide-binding protein G(I)/G(S)/G(T) subunit beta-2 [K04537]
- Gnb5 (138808994): guanine nucleotide-binding protein subunit beta-5 [K04539]
- Gng4 (138810809): guanine nucleotide-binding protein G(I)/G(S)/G(O) subunit gamma-4 [K04541]
- 138807589: guanine nucleotide-binding protein G(I)/G(S)/G(O) subunit gamma-7 [K04543]
- Gng10 (138819993): guanine nucleotide-binding protein G(I)/G(S)/G(O) subunit gamma-10 [K04545]
- 138831576: guanine nucleotide-binding protein G(I)/G(S)/G(O) subunit gamma-10 [K04545]
- Gng11 (138809686): guanine nucleotide-binding protein G(I)/G(S)/G(O) subunit gamma-11 [K04546]
- 138825294: guanine nucleotide-binding protein G(I)/G(S)/G(O) subunit gamma-13 [K04547]
- Gng13 (138825300): guanine nucleotide-binding protein G(I)/G(S)/G(O) subunit gamma-13 [K04547]
- Gngt1 (138810096): guanine nucleotide-binding protein G(T) subunit gamma-T1 [K04548]
- Gngt2 (138831136): guanine nucleotide-binding protein G(I)/G(S)/G(O) subunit gamma-T2 [K04549]
- Calcr (138810093): calcitonin receptor [K04576]
- Crhr1 (138830413): corticotropin releasing hormone receptor 1 [K04578]
- Crhr2 (138821770): corticotropin releasing hormone receptor 2 [K04579]
- 138812492: gastric inhibitory polypeptide receptor-like [K04580]
- Glp1r (138828098): glucagon-like peptide 1 receptor [K04581]
- Gcgr (138833251): glucagon receptor [K04583]
- Ghrhr (138821781): growth hormone releasing hormone receptor [K04584]
- Pth1r (138823994): parathyroid hormone receptor 1 [K04585]
- Vipr1 (138823963): vasoactive intestinal peptide receptor 1 [K04589]
- Gnai1 (138809620): guanine nucleotide-binding protein G(i) subunit alpha [K04630]
- Gnai2 (138815926): guanine nucleotide-binding protein G(i) subunit alpha [K04630]
- Gnai3 (138816459): guanine nucleotide-binding protein G(i) subunit alpha [K04630]
- 138837019: guanine nucleotide-binding protein G(q) subunit alpha [K04634]
- 138807567: guanine nucleotide-binding protein subunit alpha-11 [K04635]
- Gna11 (138813917): guanine nucleotide-binding protein subunit alpha-11 [K04635]
- Gna13 (138807400): guanine nucleotide-binding protein subunit alpha-13 [K04639]
- Amh (138817609): (RefSeq) muellerian-inhibiting factor [K04665]
- Amhr2 (138841251): anti-mullerian hormone receptor type-2 [K04672; EC 2.7.11.30]
- Bmpr1a (138825955): bone morphogenetic protein receptor type-1A [K04673; EC 2.7.11.30]
- Acvr1 (138827326): activin receptor type-1 [K04675; EC 2.7.11.30]
- Smad1 (138826851): mothers against decapentaplegic homolog 1 [K04676]
- Stat3 (138830990): signal transducer and activator of transcription 3 [K04692]
- Mchr2 (138819212): melanin-concentrating hormone receptor 2 [K05054]
- 138829472: leptin receptor-like [K05062]
- Epor (138813785): (RefSeq) erythropoietin receptor [K05079]
- Ghr (138840761): (RefSeq) growth hormone receptor [K05080]
- Prlr (138840656): (RefSeq) prolactin receptor [K05081]
- 138803267: thrombopoietin receptor-like [K05082]
- 138823594: thrombopoietin receptor-like [K05082]
- Igf1r (138842038): insulin-like growth factor 1 receptor [K05087; EC 2.7.10.1]
- Pomc (138829003): (RefSeq) pro-opiomelanocortin [K05228]
- Pmch (138838089): (RefSeq) pro-MCH [K05229]
- Sst (138831638): (RefSeq) somatostatin [K05237]
- Avp (138817278): (RefSeq) vasopressin-neurophysin 2-copeptin [K05242]
- Oxt (138817279): (RefSeq) oxytocin-neurophysin 1 [K05243]
- Hcrt (138830434): (RefSeq) hypocretin neuropeptide precursor [K05246]
- Fshb (138833754): (RefSeq) follitropin subunit beta [K05250]
- Tshb (138816575): (RefSeq) thyrotropin subunit beta isoform X1 [K05251]
- Gnrh1 (138823069): (RefSeq) progonadoliberin-1 [K05252]
- 138822673: pro-thyrotropin-releasing hormone-like [K05253]
- 138824569: pro-thyrotropin-releasing hormone-like [K05253]
- 138822700: appetite-regulating hormone-like isoform X1 [K05254]
- 138824808: appetite-regulating hormone-like isoform X1 [K05254]
- Crh (138806250): (RefSeq) corticoliberin [K05256]
- Ucn3 (138806205): (RefSeq) urocortin-3 [K05257]
- Ucn2 (138823939): (RefSeq) urocortin-2 [K05257]
- Gip (138831132): (RefSeq) gastric inhibitory polypeptide [K05258]
- Gcg (138836429): (RefSeq) pro-glucagon isoform X1 [K05259]
- Ghrh (138817130): (RefSeq) somatoliberin [K05260]
- Pth (138825038): (RefSeq) parathyroid hormone [K05261]
- 138833773: parathyroid hormone-like [K05261]
- Vip (138819459): (RefSeq) VIP peptides isoform X1 [K05264]
- Mln (138827768): (RefSeq) promotilin [K05265]
- Mlnr (138814200): motilin receptor [K05266]
- Prlh (138819328): (RefSeq) prolactin-releasing peptide [K05269]
- Lep (138810129): (RefSeq) leptin [K05424]
- Epo (138804843): (RefSeq) erythropoietin [K05437]
- 138830419: somatotropin-like [K05438]
- Prl (138827860): (RefSeq) prolactin isoform X1 [K05439]
- Igf1 (138806022): (RefSeq) insulin-like growth factor I isoform X1 [K05459]
- Src (138816965): tyrosine-protein kinase Src [K05704; EC 2.7.10.2]
- Drd5 (138820798): dopamine receptor D5 [K05840]
- 138806839: phosphatidylinositol phospholipase C, beta [K05858; EC 3.1.4.11]
- Plcb2 (138816201): phosphatidylinositol phospholipase C, beta [K05858; EC 3.1.4.11]
- Plcb1 (138816730): phosphatidylinositol phospholipase C, beta [K05858; EC 3.1.4.11]
- Plcb4 (138816731): phosphatidylinositol phospholipase C, beta [K05858; EC 3.1.4.11]
- 138824260: phosphatidylinositol phospholipase C, beta [K05858; EC 3.1.4.11]
- Itgav (138825119): integrin alpha V [K06487]
- Itgb3 (138830854): integrin beta 3 [K06493]
- Thpo (138831634): (RefSeq) thrombopoietin isoform X1 [K06854]
- Irs2 (138813976): insulin receptor substrate 2 [K07187]
- Adipoq (138832215): (RefSeq) adiponectin [K07296]
- 138804538: adiponectin receptor [K07297]
- 138820401: adiponectin receptor [K07297]
- Adipor1 (138841171): adiponectin receptor [K07297]
- Stk11 (138817802): serine/threonine-protein kinase 11 [K07298; EC 2.7.11.1]
- Prkg1 (138826088): cGMP-dependent protein kinase 1 [K07376; EC 2.7.11.12]
- Rapgef3 (138840068): Rap guanine nucleotide exchange factor 3 [K08014]
- Iapp (138820102): (RefSeq) islet amyloid polypeptide [K08039]
- Adcy1 (138822054): adenylate cyclase 1 [K08041; EC 4.6.1.1]
- Adcy2 (138841473): adenylate cyclase 2 [K08042; EC 4.6.1.1]
- Adcy3 (138829092): adenylate cyclase 3 [K08043; EC 4.6.1.1]
- Adcy4 (138829563): adenylate cyclase 4 [K08044; EC 4.6.1.1]
- Adcy5 (138832291): adenylate cyclase 5 [K08045; EC 4.6.1.1]
- Adcy6 (138840188): adenylate cyclase 6 [K08046; EC 4.6.1.1]
- Adcy7 (138820266): adenylate cyclase 7 [K08047; EC 4.6.1.1]
- Adcy8 (138806009): adenylate cyclase 8 [K08048; EC 4.6.1.1]
- Slc16a10 (138819246): (RefSeq) monocarboxylate transporter 10 isoform X1 [K08187]
- Slc16a2 (138840237): (RefSeq) monocarboxylate transporter 8 [K08231]
- Thrb (138824681): thyroid hormone receptor beta [K08362]
- Lhb (138812811): (RefSeq) lutropin subunit beta [K08521]
- Cga (138819035): (RefSeq) glycoprotein hormones alpha chain [K08522]
- Esr1 (138819411): estrogen receptor alpha [K08550]
- Esr2 (138807254): estrogen receptor beta [K08551]
- Appl1 (138824604): DCC-interacting protein 13 alpha [K08733]
- 138820132: solute carrier organic anion transporter family member 1C1-like [K08747]
- Agt (138810839): (RefSeq) angiotensinogen [K09821]
- 138830991: signal transducer and activator of transcription 5A [K11223]
- 138830992: signal transducer and activator of transcription 5B [K11224]
- 138809120: atrial natriuretic peptide receptor 1 [K12323; EC 4.6.1.2]
- Npr1 (138821637): atrial natriuretic peptide receptor 1 [K12323; EC 4.6.1.2]
- Npr3 (138840707): atrial natriuretic peptide clearance receptor [K12325]
- 138825039: calcitonin-like isoform X1 [K12332]
- 138825040: calcitonin gene-related peptide 2-like [K12332]
- 138833771: calcitonin gene-related peptide 2-like [K12332]
- 138833772: calcitonin-like isoform X1 [K12332]
- Nppa (138837951): (RefSeq) natriuretic peptides A [K12334]
- Nppb (138837952): (RefSeq) natriuretic peptides B [K12335]
- Nppc (138827134): (RefSeq) C-type natriuretic peptide [K12336]
- 138837703: nitric oxide synthase 1 isoform X1 [K13240; EC 1.14.13.39]
- Bmpr1b (138826914): bone morphogenetic protein receptor type-1B [K13578; EC 2.7.11.30]
- Gast (138830436): (RefSeq) gastrin [K13768]
- Igf2 (138818684): (RefSeq) insulin-like growth factor II isoform X1 [K13769]
- Slc40a1 (138809190): (RefSeq) ferroportin [K14685]
- Hephl1 (138804994): hephaestin [K14735; EC 1.16.3.1]
- Heph (138840254): hephaestin [K14735; EC 1.16.3.1]
- Pdyn (138817286): (RefSeq) proenkephalin-B isoform X1 [K15840]
- Irs1 (138822931): insulin receptor substrate 1 [K16172]
- Smad9 (138814096): mothers against decapentaplegic homolog 9 [K16791]
- 138804816: insulin receptor substrate 3 [K17445]
- Irs4 (138839426): insulin receptor substrate 4 [K17446]
- Dio2 (138831466): type II thyroxine 5'-deiodinase [K17904; EC 1.21.99.4]
- Penk (138805738): (RefSeq) proenkephalin-A [K18832]
- Prkg2 (138820966): cGMP-dependent protein kinase 2 [K19477; EC 2.7.11.12]
- Pthlh (138836148): (RefSeq) parathyroid hormone-related protein [K22608]
- Hamp (138811321): hepcidin [K23106]
- Ucn (138829137): (RefSeq) urocortin [K23142]
- 138803278: guanylin-like [K25556]
- Pnoc (138823078): (RefSeq) prepronociceptin isoform X1 [K25696]
